NAD biosynthesis in Nitrosophilus alvini EPR55-1

Genome GCF_015100395.1 (Campylobacterota); 7 of 9 orthologous groups present.

- NadB, Aspartate oxidase (COG0029; EC 1.4.3.16): EPR_RS02130 (WP_200763608.1, 478 aa)
- NadA, Quinolinate synthase (COG0379; EC 2.5.1.72): EPR_RS07260 (WP_234697108.1, 332 aa)
- NadC, Nicotinate-nucleotide pyrophosphorylase (COG0157; EC 2.4.2.19): EPR_RS07255 (WP_200762574.1, 275 aa)
- PncB, Nicotinate phosphoribosyltransferase (COG1488; EC 6.3.4.21): EPR_RS05410 (WP_200762239.1, 454 aa)
- NadD, Nicotinate mononucleotide adenylyltransferase (COG1057; EC 2.7.7.18): EPR_RS08030 (WP_200762707.1, 188 aa)
- NadE, NAD+ synthase (COG0171; EC 6.3.1.5): EPR_RS02585 (WP_200763724.1, 633 aa)
- PncC, Nicotinamide mononucleotide deamidase (COG1546; EC 3.5.1.42): EPR_RS06675 (WP_200762471.1, 362 aa)
Not found in this genome: NadR (COG1056), NadR3 (COG3172)
